Multi-process regulation > circadian clock system > time-of-day-dependent expressed repressor (PRR)
Digitaria exilis, MapMan bin assignment (PLAZA 5.0)

Identifier: 27.1.4
Parent bin: Multi-process regulation > circadian clock system

Genes assigned to this bin (4):
Dexi2A01G0037610, Dexi8A01G0003700, Dexi8B01G0003200, Dexi9A01G0039110
